Fatty Acid Degradation in Mesorhizobium amorphae CCNWGS0123
Subsystem of KBase model GCF_001686985.1, a genome-scale metabolic model of Mesorhizobium amorphae CCNWGS0123. It holds 5 reactions and 21 genes.
The model file names no subsystems; reactions are grouped by the subsystem or pathway that their identifiers have in BiGG, VMH, KEGG or MetaCyc, so a group may be only a fragment of its pathway.

reaction | equation | compartment | EC | gene rule | PMID
rxn01451_c0: (S)-3-Hydroxybutanoyl-CoA:NAD+ oxidoreductase | NAD + (S)-3-Hydroxybutyryl-CoA ⇌ NADH + H+ + Acetoacetyl-CoA | cytosol | 1.1.1.211, 1.1.1.35 | A6B35_RS06110 and A6B35_RS32845 and A6B35_RS02930 and A6B35_RS29620 and A6B35_RS22795 and A6B35_RS07920 | -
rxn00178_c0: Acetyl-CoA:acetyl-CoA C-acetyltransferase | 2 Acetyl-CoA ⇌ CoA + Acetoacetyl-CoA | cytosol | 2.3.1.9 | (A6B35_RS12395 and A6B35_RS07915) or (A6B35_RS07915 and A6B35_RS23680 and A6B35_RS32850 and A6B35_RS01750) | -
rxn02345_c0: (S)-3-Hydroxybutanoyl-CoA 3-epimerase | (S)-3-Hydroxybutyryl-CoA ⇌ (R)-3-Hydroxybutanoyl-CoA | cytosol | 5.1.2.3 | A6B35_RS02930 and A6B35_RS32845 and A6B35_RS07920 | -
rxn02167_c0: (S)-3-Hydroxybutanoyl-CoA hydro-lyase | (S)-3-Hydroxybutyryl-CoA ⇌ H2O + Crotonyl-CoA | cytosol | 4.2.1.-, 4.2.1.17, 4.2.1.55 | A6B35_RS33340 and A6B35_RS11730 and A6B35_RS32845 and A6B35_RS33725 and A6B35_RS15680 and A6B35_RS17430 and A6B35_RS02930 and A6B35_RS33350 and A6B35_RS33715 and A6B35_RS07195 and A6B35_RS33610 | -
rxn00872_c0: Butanoyl-CoA:oxygen 2-oxidoreductase | Crotonyl-CoA + FADH2 → FAD + H+ + Butyryl-CoA | cytosol | 1.3.3.6, 1.3.8.1, 1.3.99.- | A6B35_RS12815 | -

Genes: A6B35_RS06110, A6B35_RS32845, A6B35_RS02930, A6B35_RS29620, A6B35_RS22795, A6B35_RS07920, A6B35_RS12395, A6B35_RS07915, A6B35_RS23680, A6B35_RS32850, A6B35_RS01750, A6B35_RS12815, A6B35_RS33340, A6B35_RS11730, A6B35_RS33725, A6B35_RS15680, A6B35_RS17430, A6B35_RS33350, A6B35_RS33715, A6B35_RS07195, A6B35_RS33610